Organism: Eucalyptus grandis
Source: MapMan bin assignment (MapMan 3, Phytozome 201)

Genes assigned to this bin (3):
- EUGRSUZ_E01228
- EUGRSUZ_E01232
- LOC104444227 (60S ribosomal protein L13-1)

MapMan bin: protein > synthesis > ribosomal protein > eukaryotic > 60S subunit > L13
Identifier: 29.2.1.2.2.13
Parent bin: protein > synthesis > ribosomal protein > eukaryotic > 60S subunit
